Pathway: Xylene degradation - Staphylococcus ureilyticus
KEGG pathway sury00622
Organism: Staphylococcus ureilyticus (Prokaryotes > Bacteria > Bacilli > Staphylococcus)
Genes are placed on KEGG's reference pathway by orthology. The organism may not use every step.
Class: Metabolism > Xenobiotics biodegradation and metabolism

[Reactions]
- 4-Methylcatechol => 2-Hydroxy-5-methyl-cis,cis-muconic semialdehyde. 4-Methylcatechol + Oxygen <=> 2-Hydroxy-5-methyl-cis,cis-muconic semialdehyde (R05295, EC 1.13.11.2). Catalysed by catechol 2,3-dioxygenase: MUA21_04355, MUA21_10795.
- 2-Hydroxy-5-methyl-cis,cis-muconate <=> 2-Oxo-5-methyl-cis-muconate (R05389, EC 5.3.2.6). Catalysed by 4-oxalocrotonate tautomerase: MUA21_05590.
- 2,3-Dihydroxytoluene => 2-Hydroxy-6-keto-2,4-heptadienoate. 2,3-Dihydroxytoluene + Oxygen <=> 2-Hydroxy-6-keto-2,4-heptadienoate (R04089, EC 1.13.11.2). Catalysed by catechol 2,3-dioxygenase: MUA21_04355, MUA21_10795.
